EMBL GEMs Paenibacillus curdlanolyticus YK9: Glycine and Serine Metabolism
Organism: Paenibacillus curdlanolyticus YK9
6 reactions and 7 genes.
The model file names no subsystems; reactions are grouped by the subsystem or pathway that their identifiers have in BiGG, VMH, KEGG or MetaCyc, so a group may be only a fragment of its pathway.

1. D-serine dehydrogenase
   NADP+ + D-Serine <=> 2-Aminomalonate semialdehyde + H+ + NADPH  (cytosol)
   Genes: WP_006039503.1 or WP_006040588.1

2. L-serine dehydrogenase, EC 1.1.1.276
   NADP+ + L-Serine <=> 2-Aminomalonate semialdehyde + H+ + NADPH  (cytosol)
   Genes: WP_006039503.1 or WP_006040588.1

3. Glycine hydroxymethyltransferase, reversible, EC 2.1.2.1
   L-Serine + 5,6,7,8-Tetrahydrofolate <=> Glycine + H2O + 5,10-Methylenetetrahydrofolate  (cytosol)
   Genes: WP_006040084.1

4. Glycerate kinase, EC 2.7.1.31
   ATP + (R)-Glycerate => D-Glycerate 2-phosphate + ADP + H+  (cytosol)
   Genes: WP_006039645.1

5. Phosphoglycerate dehydrogenase, EC 1.1.1.95
   3-Phospho-D-glycerate + NAD+ => 3-Phosphohydroxypyruvate + H+ + NADH  (cytosol)
   Genes: WP_006039301.1 or WP_006040724.1

6. Phosphoserine transaminase, EC 2.6.1.52
   3-Phosphohydroxypyruvate + L-Glutamate => 2-Oxoglutarate + O-Phospho-L-serine  (cytosol)
   Genes: WP_006038987.1